Regulon: LOC103852120 targets
Species: Brassica rapa
Database: PlantRegMap
Product: ethylene-responsive transcription factor ERF015
Method: promoter motif matches that lie in conserved elements or pass the FunTFBS conservation filter

Targets with a functional binding site (FunTFBS) (254):
LOC103856053 LOC103842389 LOC103830295 LOC103842632 LOC103860088 TRNAV-UAC LOC103871578 LOC103847595 LOC103836512 LOC103843180 LOC103832013 LOC103849484 LOC103842298 LOC103871886 LOC103831954 LOC103872275 LOC103831595 TRNAT-CGU LOC103861632 LOC103840238 LOC103856520 LOC103875301 LOC103855251 LOC103857775 TRNAR-CCU
LOC103832352 LOC103873237 LOC103862654 LOC103831147 LOC103852551 LOC103856952 LOC103834441 LOC103841739 LOC103853973 LOC103862049 LOC103856434 LOC103866896 LOC103838116 LOC103855689 LOC103829223 LOC103855845 LOC103868135 LOC103859443 LOC103874144 LOC103870633 LOC103856511 LOC103868731 LOC103829196 LOC103868290 LOC103847662
LOC103836025 LOC103835474 LOC103873452 LOC103851149 LOC103862682 LOC103844064 LOC103866624 LOC103838559 LOC103844644 LOC103847508 LOC103862440 LOC103837469 LOC103853938 LOC103849775 LOC103871418 LOC103862240 LOC103865941 LOC103831007 LOC103852146 LOC103864050 LOC103835484 LOC103850799 LOC103859699 LOC103869740 LOC103873001
LOC103864006 LOC103865487 LOC103839604 LOC103871996 LOC103840013 LOC103837445 LOC103842477 LOC103868701 LOC103859547 LOC103851721 LOC103851314 LOC103834920 LOC103853551 LOC103860920 LOC103868560 LOC103829480 LOC103853382 LOC103835351 LOC103842676 LOC103844752 LOC103845554 LOC103869882 LOC103847962 LOC103871274 LOC103856042
LOC103862306 LOC103867830 LOC103858127 LOC103865677 LOC103865589 LOC103865496 LOC103845707 LOC103829874 LOC103861418 LOC103854463 LOC103870837 LOC103852670 LOC103828930 LOC103858900 LOC103855172 LOC103846980 LOC103856574 LOC103846520 LOC103866623 LOC103839514 LOC103866186 LOC103864265 LOC103834828 LOC103870682 LOC103856694
LOC103844603 LOC103866607 LOC103839029 LOC103850882 LOC103874902 LOC103866133 LOC103832308 LOC103845247 LOC103847980 LOC103860328 LOC103874641 LOC103832563 LOC103862123 LOC103868205 LOC103839679 LOC103849829 LOC103863026 LOC103866700 LOC103832276 LOC103841287 LOC103854427 LOC103854661 LOC103840580 LOC103831594 LOC103838652
LOC103828962 LOC103839968 LOC103852792 LOC103857342 LOC103855422 LOC103871481 LOC103864244 LOC103843692 LOC103867571 LOC103870638 LOC103864319 LOC103849727 LOC103848933 LOC103839075 LOC103872273 LOC103864263 LOC103851301 LOC103836977 LOC103863463 LOC103856689 LOC103855250 LOC103827676 LOC103852552 LOC103846936 LOC103840805
LOC103846860 LOC103859543 LOC103852360 LOC103840670 LOC103857597 LOC103858760 LOC103861663 LOC103854624 LOC103834240 LOC103828961 LOC103835476 LOC103862208 LOC103834101 LOC103870690 LOC103872811 LOC103849062 LOC103829799 LOC103845248 LOC103841216 LOC103863414 LOC103843008 LOC103838394 LOC103872938 LOC103847360 LOC103869480
LOC103864100 LOC103875025 LOC103859180 LOC103828105 LOC103869200 LOC103832839 LOC103860764 LOC103846844 LOC103833399 LOC103867468 LOC103871282 LOC103828506 LOC103832804 LOC103869796 LOC103837936 LOC103841818 LOC103847008 LOC103842822 LOC103832228 LOC103852970 LOC103842541 LOC103874316 LOC103842082 LOC103856405 LOC103827924
LOC103875190 LOC103845753 LOC103851530 LOC103828023 LOC103843043 LOC103862122 LOC103868954 LOC103835806 LOC103854821 LOC103843691 LOC103851724 LOC103858031 LOC103828538 LOC103875300 LOC103870083 LOC103848811 LOC103874045 LOC103831867 LOC103835204 LOC103831258 LOC103865588 LOC103850406 LOC103873835 LOC103840442 LOC103859512
LOC103870624 LOC103832037 LOC103866674 LOC103836514

Targets with a motif in a conserved element (1109):
LOC103827508, LOC103827597, LOC103827600, LOC103827616, LOC103827626, LOC103827735, LOC103827829, LOC103827837, LOC103827918, LOC103827950, LOC103828051, LOC103828059, LOC103828093, LOC103828114, LOC103828120, LOC103828155, LOC103828169, LOC103828172, LOC103828188, LOC103828201, LOC103828213, LOC103828329, LOC103828365, LOC103828393, LOC103828476,
LOC103828477, LOC103828507, LOC103828547, LOC103828555, LOC103828558, LOC103828592, LOC103828594, LOC103828597, LOC103828682, LOC103829081, LOC103829085, LOC103829151, LOC103829201, LOC103829319, LOC103829334, LOC103829368, LOC103829455, LOC103829517, LOC103829527, LOC103829602, LOC103829668, LOC103829841, LOC103829941, LOC103829942, LOC103829960,
LOC103829976, LOC103829989, LOC103830078, LOC103830141, LOC103830171, LOC103830175, LOC103830178, LOC103830211, LOC103830233, LOC103830261, LOC103830271, LOC103830281, LOC103830329, LOC103830370, LOC103830395, LOC103830397, LOC103830398, LOC103830492, LOC103830527, LOC103830632, LOC103830654, LOC103830704, LOC103830728, LOC103830755, LOC103830761,
LOC103830808, LOC103830856, LOC103830934, LOC103830938, LOC103830974, LOC103830982, LOC103831019, LOC103831078, LOC103831094, LOC103831268, LOC103831302, LOC103831316, LOC103831530, LOC103831542, LOC103831544, LOC103831575, LOC103831588, LOC103831648, LOC103831682, LOC103831683, LOC103831704, LOC103831720, LOC103831756, LOC103831793, LOC103831803,
LOC103831819, LOC103831863, LOC103831866, LOC103831868, LOC103831909, LOC103831911, LOC103831978, LOC103831997, LOC103832011, LOC103832016, LOC103832065, LOC103832071, LOC103832088, LOC103832170, LOC103832215, LOC103832226, LOC103832258, LOC103832333, LOC103832350, LOC103832353, LOC103832397, LOC103832441, LOC103832461, LOC103832474, LOC103832511,
LOC103832539, LOC103832540, LOC103832579, LOC103832713, LOC103832772, LOC103832807, LOC103832835, LOC103832873, LOC103832876, LOC103832882, LOC103832970, LOC103833076, LOC103833094, LOC103833164, LOC103833166, LOC103833190, LOC103833400, LOC103833412, LOC103833420, LOC103833528, LOC103833543, LOC103833578, LOC103833699, LOC103833739, LOC103833789,
LOC103833891, LOC103833903, LOC103833912, LOC103833957, LOC103833979, LOC103833987, LOC103834020, LOC103834111, LOC103834112, LOC103834128, LOC103834141, LOC103834156, LOC103834158, LOC103834172, LOC103834220, LOC103834253, LOC103834312, LOC103834366, LOC103834426, LOC103834428, LOC103834439, LOC103834440, LOC103834664, LOC103834696, LOC103834778,
LOC103834935, LOC103834943, LOC103835067, LOC103835168, LOC103835171, LOC103835172, LOC103835288, LOC103835311, LOC103835398, LOC103835418, LOC103835526, LOC103835676, LOC103835739, LOC103835740, LOC103835767, LOC103835800, LOC103835821, LOC103835831, LOC103835971, LOC103836038, LOC103836128, LOC103836129, LOC103836144, LOC103836159, LOC103836198,
LOC103836259, LOC103836400, LOC103836401, LOC103836439, LOC103836440, LOC103836441, LOC103836454, LOC103836455, LOC103836467, LOC103836469, LOC103836506, LOC103836508, LOC103836609, LOC103836630, LOC103836645, LOC103836669, LOC103836703, LOC103836710, LOC103836739, LOC103836841, LOC103836907, LOC103836910, LOC103836952, LOC103836982, LOC103837129,
LOC103837277, LOC103837365, LOC103837369, LOC103837370, LOC103837377, LOC103837405, LOC103837434, LOC103837463, LOC103837509, LOC103837511, LOC103837571, LOC103837601, LOC103837602, LOC103837606, LOC103837667, LOC103837669, LOC103837670, LOC103837738, LOC103837742, LOC103837776, LOC103837847, LOC103837868, LOC103837871, LOC103837907, LOC103838144,
LOC103838164, LOC103838223, LOC103838240, LOC103838297, LOC103838299, LOC103838340, LOC103838416, LOC103838511, LOC103838515, LOC103838659, LOC103838776, LOC103838861, LOC103839024, LOC103839030, LOC103839051, LOC103839055, LOC103839105, LOC103839127, LOC103839174, LOC103839189, LOC103839198, LOC103839325, LOC103839436, LOC103839449, LOC103839501,
LOC103839511, LOC103839746, LOC103839780, LOC103839903, LOC103840008, LOC103840034, LOC103840224, LOC103840386, LOC103840431, LOC103840453, LOC103840485, LOC103840509, LOC103840621, LOC103840646, LOC103840694, LOC103840718, LOC103840802, LOC103840811, LOC103840828, LOC103840845, LOC103841150, LOC103841163, LOC103841233, LOC103841311, LOC103841359,
LOC103841396, LOC103841401, LOC103841462, LOC103841507, LOC103841554, LOC103841562, LOC103841612, LOC103841624, LOC103841660, LOC103841661, LOC103841699, LOC103841829, LOC103841933, LOC103841935, LOC103842054, LOC103842076, LOC103842112, LOC103842116, LOC103842117, LOC103842167, LOC103842177, LOC103842178, LOC103842199, LOC103842244, LOC103842269,
LOC103842304, LOC103842306, LOC103842324, LOC103842377, LOC103842414, LOC103842498, LOC103842499, LOC103842517, LOC103842588, LOC103842616, LOC103842689, LOC103842762, LOC103842785, LOC103842855, LOC103842896, LOC103843002, LOC103843054, LOC103843086, LOC103843190, LOC103843266, LOC103843329, LOC103843343, LOC103843356, LOC103843434, LOC103843464,
LOC103843467, LOC103843497, LOC103843500, LOC103843505, LOC103843515, LOC103843518, LOC103843545, LOC103843589, LOC103843591, LOC103843593, LOC103843633, LOC103843649, LOC103843671, LOC103843672, LOC103843674, LOC103843684, LOC103843697, LOC103843707, LOC103843738, LOC103843765, LOC103843775, LOC103843816, LOC103843859, LOC103843972, LOC103843974,
LOC103844015, LOC103844019, LOC103844080, LOC103844091, LOC103844092, LOC103844149, LOC103844233, LOC103844234, LOC103844259, LOC103844268, LOC103844310, LOC103844331, LOC103844400, LOC103844401, LOC103844558, LOC103844582, LOC103844622, LOC103844699, LOC103844738, LOC103844776, LOC103844789, LOC103844969, LOC103845003, LOC103845023, LOC103845047,
LOC103845095, LOC103845117, LOC103845181, LOC103845185, LOC103845250, LOC103845265, LOC103845271, LOC103845328, LOC103845524, LOC103845540, LOC103845618, LOC103845623, LOC103845700, LOC103845804, LOC103845825, LOC103845852, LOC103845888, LOC103845911, LOC103845930, LOC103845975, LOC103846018, LOC103846035, LOC103846109, LOC103846201, LOC103846295,
LOC103846374, LOC103846468, LOC103846476, LOC103846490, LOC103846523, LOC103846579, LOC103846686, LOC103846694, LOC103846695, LOC103846702, LOC103846760, LOC103846822, LOC103846843, LOC103846871, LOC103846873, LOC103846874, LOC103846891, LOC103846892, LOC103846909, LOC103846968, LOC103846977, LOC103846991, LOC103847028, LOC103847086, LOC103847087,
LOC103847119, LOC103847121, LOC103847123, LOC103847133, LOC103847153, LOC103847166, LOC103847167, LOC103847173, LOC103847175, LOC103847205, LOC103847235, LOC103847236, LOC103847241, LOC103847272, LOC103847296, LOC103847307, LOC103847366, LOC103847417, LOC103847419, LOC103847452, LOC103847483, LOC103847541, LOC103847555, LOC103847558, LOC103847575,
LOC103847670, LOC103847690, LOC103847968, LOC103847982, LOC103848014, LOC103848033, LOC103848046, LOC103848172, LOC103848273, LOC103848511, LOC103848644, LOC103848884, LOC103848914, LOC103849057, LOC103849071, LOC103849146, LOC103849206, LOC103849243, LOC103849253, LOC103849359, LOC103849483, LOC103849719, LOC103849728, LOC103849855, LOC103849909,
LOC103849971, LOC103850040, LOC103850074, LOC103850123, LOC103850178, LOC103850180, LOC103850194, LOC103850233, LOC103850236, LOC103850238, LOC103850250, LOC103850296, LOC103850415, LOC103850445, LOC103850572, LOC103850575, LOC103850584, LOC103850620, LOC103850676, LOC103850679, LOC103850680, LOC103850681, LOC103850708, LOC103850710, LOC103850744,
LOC103850780, LOC103850798, LOC103850804, LOC103850821, LOC103850862, LOC103850875, LOC103850953, LOC103850961, LOC103850985, LOC103850998, LOC103851018, LOC103851032, LOC103851069, LOC103851096, LOC103851114, LOC103851181, LOC103851184, LOC103851194, LOC103851197, LOC103851206, LOC103851228, LOC103851268, LOC103851319, LOC103851385, LOC103851434,
LOC103851481, LOC103851504, LOC103851524, LOC103851526, LOC103851570, LOC103851571, LOC103851725, LOC103851782, LOC103851798, LOC103851799, LOC103851837, LOC103851838, LOC103851842, LOC103851911, LOC103851970, LOC103852021, LOC103852036, LOC103852053, LOC103852060, LOC103852266, LOC103852481, LOC103852543, LOC103852628, LOC103852676, LOC103852797,
LOC103852869, LOC103852968, LOC103853005, LOC103853178, LOC103853218, LOC103853276, LOC103853279, LOC103853317, LOC103853336, LOC103853469, LOC103853592, LOC103853623, LOC103853731, LOC103853779, LOC103853859, LOC103853877, LOC103853947, LOC103853991, LOC103853997, LOC103854133, LOC103854137, LOC103854213, LOC103854252, LOC103854257, LOC103854273,
LOC103854349, LOC103854362, LOC103854459, LOC103854481, LOC103854580, LOC103854634, LOC103854751, LOC103854779, LOC103854835, LOC103854862, LOC103854863, LOC103854940, LOC103854965, LOC103854982, LOC103855131, LOC103855135, LOC103855136, LOC103855151, LOC103855154, LOC103855167, LOC103855180, LOC103855195, LOC103855197, LOC103855214, LOC103855242,
LOC103855405, LOC103855416, LOC103855447, LOC103855498, LOC103855502, LOC103855534, LOC103855617, LOC103855618, LOC103855624, LOC103855636, LOC103855641, LOC103855651, LOC103855693, LOC103855704, LOC103855791, LOC103855817, LOC103855860, LOC103855867, LOC103855880, LOC103855882, LOC103855911, LOC103855932, LOC103855936, LOC103855939, LOC103855940,
LOC103855988, LOC103856074, LOC103856155, LOC103856187, LOC103856249, LOC103856268, LOC103856316, LOC103856324, LOC103856361, LOC103856378, LOC103856430, LOC103856431, LOC103856496, LOC103856545, LOC103856708, LOC103856717, LOC103856718, LOC103856744, LOC103856750, LOC103856784, LOC103856869, LOC103856886, LOC103856889, LOC103856943, LOC103856966,
LOC103857079, LOC103857128, LOC103857198, LOC103857211, LOC103857361, LOC103857402, LOC103857407, LOC103857555, LOC103857670, LOC103857686, LOC103857767, LOC103857776, LOC103857802, LOC103857808, LOC103857896, LOC103858084, LOC103858108, LOC103858115, LOC103858129, LOC103858142, LOC103858237, LOC103858372, LOC103858432, LOC103858446, LOC103858739,
LOC103858799, LOC103858803, LOC103858891, LOC103858910, LOC103858912, LOC103858915, LOC103858979, LOC103859024, LOC103859044, LOC103859047, LOC103859054, LOC103859095, LOC103859128, LOC103859132, LOC103859155, LOC103859235, LOC103859239, LOC103859287, LOC103859288, LOC103859319, LOC103859325, LOC103859327, LOC103859388, LOC103859418, LOC103859444,
LOC103859582, LOC103859596, LOC103859616, LOC103859653, LOC103859666, LOC103859688, LOC103859748, LOC103859760, LOC103859787, LOC103859808, LOC103859821, LOC103859825, LOC103859830, LOC103859895, LOC103860007, LOC103860031, LOC103860037, LOC103860084, LOC103860157, LOC103860166, LOC103860306, LOC103860312, LOC103860359, LOC103860410, LOC103860443,
LOC103860478, LOC103860557, LOC103860558, LOC103860642, LOC103860738, LOC103860798, LOC103860812, LOC103860832, LOC103860875, LOC103860950, LOC103861030, LOC103861031, LOC103861038, LOC103861040, LOC103861041, LOC103861071, LOC103861075, LOC103861118, LOC103861136, LOC103861149, LOC103861247, LOC103861261, LOC103861294, LOC103861350, LOC103861441,
LOC103861488, LOC103861568, LOC103861569, LOC103861600, LOC103861671, LOC103861695, LOC103861699, LOC103861927, LOC103861997, LOC103862009, LOC103862034, LOC103862100, LOC103862101, LOC103862248, LOC103862267, LOC103862295, LOC103862372, LOC103862407, LOC103862412, LOC103862481, LOC103862496, LOC103862536, LOC103862642, LOC103862716, LOC103862719,
LOC103862813, LOC103862904, LOC103863123, LOC103863124, LOC103863163, LOC103863193, LOC103863245, LOC103863374, LOC103863384, LOC103863397, LOC103863405, LOC103863416, LOC103863418, LOC103863423, LOC103863424, LOC103863425, LOC103863426, LOC103863427, LOC103863428, LOC103863465, LOC103863495, LOC103863504, LOC103863507, LOC103863604, LOC103863678,
LOC103863698, LOC103863803, LOC103863989, LOC103863994, LOC103864168, LOC103864199, LOC103864242, LOC103864256, LOC103864270, LOC103864288, LOC103864351, LOC103864449, LOC103864699, LOC103864713, LOC103864853, LOC103864873, LOC103865019, LOC103865027, LOC103865235, LOC103865246, LOC103865249, LOC103865283, LOC103865332, LOC103865438, LOC103865520,
LOC103865527, LOC103865593, LOC103865604, LOC103865634, LOC103865666, LOC103865678, LOC103865722, LOC103865723, LOC103865774, LOC103865828, LOC103865917, LOC103865990, LOC103865991, LOC103866115, LOC103866117, LOC103866118, LOC103866152, LOC103866190, LOC103866193, LOC103866208, LOC103866222, LOC103866241, LOC103866289, LOC103866296, LOC103866309,
LOC103866325, LOC103866353, LOC103866365, LOC103866366, LOC103866370, LOC103866410, LOC103866448, LOC103866460, LOC103866559, LOC103866643, LOC103866672, LOC103866795, LOC103866828, LOC103866853, LOC103866854, LOC103866875, LOC103866930, LOC103866931, LOC103866932, LOC103866935, LOC103866981, LOC103867058, LOC103867060, LOC103867135, LOC103867141,
LOC103867193, LOC103867230, LOC103867272, LOC103867341, LOC103867502, LOC103867512, LOC103867514, LOC103867521, LOC103867588, LOC103867589, LOC103867715, LOC103867839, LOC103867948, LOC103868030, LOC103868104, LOC103868150, LOC103868179, LOC103868237, LOC103868387, LOC103868409, LOC103868500, LOC103868724, LOC103868816, LOC103868841, LOC103868849,
LOC103868925, LOC103868926, LOC103868951, LOC103868982, LOC103869018, LOC103869034, LOC103869042, LOC103869045, LOC103869412, LOC103869424, LOC103869449, LOC103869485, LOC103869515, LOC103869530, LOC103869578, LOC103869601, LOC103869669, LOC103869694, LOC103869699, LOC103869718, LOC103869733, LOC103869907, LOC103869925, LOC103869955, LOC103869980,
LOC103870026, LOC103870046, LOC103870104, LOC103870207, LOC103870223, LOC103870277, LOC103870297, LOC103870345, LOC103870346, LOC103870376, LOC103870388, LOC103870389, LOC103870425, LOC103870427, LOC103870456, LOC103870468, LOC103870491, LOC103870492, LOC103870511, LOC103870530, LOC103870533, LOC103870544, LOC103870581, LOC103870586, LOC103870658,
LOC103870725, LOC103870734, LOC103870778, LOC103870780, LOC103870873, LOC103870888, LOC103870895, LOC103870973, LOC103870976, LOC103871010, LOC103871012, LOC103871013, LOC103871124, LOC103871151, LOC103871200, LOC103871255, LOC103871371, LOC103871373, LOC103871397, LOC103871433, LOC103871434, LOC103871453, LOC103871466, LOC103871526, LOC103871564,
LOC103871591, LOC103871628, LOC103871797, LOC103871799, LOC103871897, LOC103871898, LOC103872035, LOC103872088, LOC103872090, LOC103872226, LOC103872304, LOC103872306, LOC103872332, LOC103872336, LOC103872378, LOC103872390, LOC103872434, LOC103872554, LOC103872709, LOC103872712, LOC103872721, LOC103872745, LOC103872793, LOC103872809, LOC103872822,
LOC103872846, LOC103872970, LOC103873006, LOC103873015, LOC103873036, LOC103873038, LOC103873088, LOC103873170, LOC103873205, LOC103873224, LOC103873281, LOC103873282, LOC103873310, LOC103873398, LOC103873407, LOC103873477, LOC103873515, LOC103873568, LOC103873726, LOC103873754, LOC103873768, LOC103873808, LOC103873859, LOC103873861, LOC103873888,
LOC103873938, LOC103873950, LOC103873979, LOC103873982, LOC103874147, LOC103874166, LOC103874198, LOC103874210, LOC103874225, LOC103874233, LOC103874313, LOC103874338, LOC103874363, LOC103874455, LOC103874464, LOC103874539, LOC103874540, LOC103874564, LOC103874628, LOC103874692, LOC103874907, LOC103874931, LOC103875084, LOC103875164, LOC103875220,
LOC103875226, LOC103875259, LOC103875342, LOC103875379, LOC103875416, LOC103875430, LOC103875451, LOC103875460, MIR5719, TRNAA-CGC, TRNAA-UGC, TRNAC-GCA, TRNAD-GUC, TRNAF-GAA, TRNAG-GCC, TRNAH-GUG, TRNAK-UUU, TRNAL-AAG, TRNAL-CAG, TRNAM-CAU, TRNAN-GUU, TRNAP-CGG, TRNAP-UGG, TRNAQ-CUG, TRNAS-AGA,
TRNAS-CGA, TRNAS-GCU, TRNAS-UGA, TRNASTOP-CUA, TRNAT-AGU, TRNAT-UGU, TRNAV-AAC, TRNAV-CAC, TRNAW-CCA
